Lipoic acid metabolism - Yoonia rhodophyticola
KEGG pathway yrh00785
Organism: Yoonia rhodophyticola (Prokaryotes > Bacteria > Alphaproteobacteria > Yoonia)
Derived from the reference map by orthology, which does not show that the pathway is active here.
Only part of this genome's gene assignments is listed here.
Class: Metabolism > Metabolism of cofactors and vitamins

Lipoic acid biosynthesis, plants and bacteria, octanoyl-ACP => dihydrolipoyl-E2/H (module M00881, complete in this genome):
(1) Octanoyl-[acp] => [Lipoyl-carrier protein E2]-N6-octanoyl-L-lysine. Octanoyl-[acp] + Lipoyl-carrier protein E2 <=> [Lipoyl-carrier protein E2]-N6-octanoyl-L-lysine + Acyl-carrier protein (R12427, EC 2.3.1.181). Catalysed by lipoyl(octanoyl) transferase: lipB (AABB31_11750).
(2) [Lipoyl-carrier protein E2]-N6-octanoyl-L-lysine => Enzyme N6-(dihydrolipoyl)lysine. [Lipoyl-carrier protein E2]-N6-octanoyl-L-lysine + [Fe-S] cluster scaffold protein carrying a [4Fe-4S]2+ cluster + 2 S-Adenosyl-L-methionine + 2 Reduced [2Fe-2S] ferredoxin + 8 H+ <=> Enzyme N6-(dihydrolipoyl)lysine + [Fe-S] cluster scaffold protein + 2 Hydrogen sulfide + 4 Fe2+ + 2 L-Methionine + 2 5'-Deoxyadenosine + 2 Oxidized [2Fe-2S] ferredoxin (R12423, EC 2.8.1.8). Catalysed by lipoyl synthase: lipA (AABB31_15785).
(3) From the substrate of step 1: Octanoyl-[acp] => [Glycine cleavage system H]-N6-octanoyl-L-lysine. Octanoyl-[acp] + Glycine cleavage system H <=> [Glycine cleavage system H]-N6-octanoyl-L-lysine + Acyl-carrier protein (R12428, EC 2.3.1.181). Catalysed by lipoyl(octanoyl) transferase: lipB.
(4) [Glycine cleavage system H]-N6-octanoyl-L-lysine => Dihydrolipoylprotein. [Glycine cleavage system H]-N6-octanoyl-L-lysine + [Fe-S] cluster scaffold protein carrying a [4Fe-4S]2+ cluster + 2 S-Adenosyl-L-methionine + 2 Reduced [2Fe-2S] ferredoxin + 8 H+ <=> Dihydrolipoylprotein + [Fe-S] cluster scaffold protein + 2 Hydrogen sulfide + 4 Fe2+ + 2 L-Methionine + 2 5'-Deoxyadenosine + 2 Oxidized [2Fe-2S] ferredoxin (R12424, EC 2.8.1.8). Catalysed by lipoyl synthase: lipA.

Glycine cleavage system (module M00621, complete in this genome):
(1) Glycine + Lipoylprotein <=> [Protein]-S8-aminomethyldihydrolipoyllysine + CO2 (R03425, EC 1.4.4.2). Catalysed by glycine cleavage system P protein (glycine dehydrogenase): gcvP (AABB31_21975).
(2) [Protein]-S8-aminomethyldihydrolipoyllysine + Tetrahydrofolate <=> Dihydrolipoylprotein + 5,10-Methylenetetrahydrofolate + Ammonia (R04125, EC 2.1.2.10). Catalysed by glycine cleavage system T protein (aminomethyltransferase): gcvT (AABB31_21985).
(3) Dihydrolipoylprotein <=> Lipoylprotein. Dihydrolipoylprotein + NAD+ <=> Lipoylprotein + NADH + H+ (R03815, EC 1.8.1.4). Catalysed by dihydrolipoyl dehydrogenase: lpdA (AABB31_16620), lpdA (AABB31_20830).
(4) From the substrate of step 2: Glycine + Tetrahydrofolate => Ammonia + 5,10-Methylenetetrahydrofolate. Glycine + Tetrahydrofolate + NAD+ <=> 5,10-Methylenetetrahydrofolate + Ammonia + CO2 + NADH + H+ (R01221, EC 1.4.1.27). Catalysed by glycine cleavage system P protein (glycine dehydrogenase): gcvP; dihydrolipoyl dehydrogenase: lpdA; glycine cleavage system T protein (aminomethyltransferase): gcvT; glycine cleavage system H protein: gcvH (AABB31_21980).

Further reactions:
  Pyruvate + Thiamin diphosphate => 2-(alpha-Hydroxyethyl)thiamine diphosphate. Pyruvate + Thiamin diphosphate <=> 2-(alpha-Hydroxyethyl)thiamine diphosphate + CO2 (R00014, EC 1.2.4.1). Catalysed by pyruvate dehydrogenase E1 component subunit alpha: pdhA (AABB31_13475).
  2-(alpha-Hydroxyethyl)thiamine diphosphate + Enzyme N6-(lipoyl)lysine <=> [Dihydrolipoyllysine-residue acetyltransferase] S-acetyldihydrolipoyllysine + Thiamin diphosphate (R03270, EC 1.2.4.1). Catalysed by pyruvate dehydrogenase E1 component subunit alpha: pdhA.
  Enzyme N6-(dihydrolipoyl)lysine <=> Enzyme N6-(lipoyl)lysine. Enzyme N6-(dihydrolipoyl)lysine + NAD+ <=> Enzyme N6-(lipoyl)lysine + NADH + H+ (R07618, EC 1.8.1.4). Catalysed by dihydrolipoyl dehydrogenase: lpdA.
  2-Oxoglutarate + Thiamin diphosphate => 3-Carboxy-1-hydroxypropyl-ThPP. 2-Oxoglutarate + Thiamin diphosphate <=> 3-Carboxy-1-hydroxypropyl-ThPP + CO2 (R00621, EC 1.2.4.2). Catalysed by 2-oxoglutarate dehydrogenase E1 component: AABB31_20810.
  3-Carboxy-1-hydroxypropyl-ThPP + Enzyme N6-(lipoyl)lysine <=> [Dihydrolipoyllysine-residue succinyltransferase] S-succinyldihydrolipoyllysine + Thiamin diphosphate (R03316, EC 1.2.4.2). Catalysed by 2-oxoglutarate dehydrogenase E1 component: AABB31_20810.
  [Dihydrolipoyllysine-residue succinyltransferase] S-glutaryldihydrolipoyllysine => Enzyme N6-(dihydrolipoyl)lysine + Glutaryl-CoA. Glutaryl-CoA + Enzyme N6-(dihydrolipoyl)lysine <=> CoA + [Dihydrolipoyllysine-residue succinyltransferase] S-glutaryldihydrolipoyllysine (R02571, EC 2.3.1.61). Catalysed by 2-oxoglutarate dehydrogenase E2 component (dihydrolipoamide succinyltransferase): odhB (AABB31_20815).
  [Dihydrolipoyllysine-residue succinyltransferase] S-succinyldihydrolipoyllysine => Succinyl-CoA + Enzyme N6-(dihydrolipoyl)lysine. Succinyl-CoA + Enzyme N6-(dihydrolipoyl)lysine <=> CoA + [Dihydrolipoyllysine-residue succinyltransferase] S-succinyldihydrolipoyllysine (R02570, EC 2.3.1.61). Catalysed by 2-oxoglutarate dehydrogenase E2 component (dihydrolipoamide succinyltransferase): odhB.

Modules complete in this genome:
  Glycine cleavage system (M00621)
  Lipoic acid biosynthesis, plants and bacteria, octanoyl-ACP => dihydrolipoyl-E2/H (M00881)
